DTTP biosynthesis in Sulfuricella denitrificans skB26

Class: Pyrimidine metabolism. Proteins placed by automatic annotation (unreviewed entries).

Member: thymidylate synthase (EC 2.1.1.45). Genes: thyA (SCD_n01864, S6AAD6)
  dUMP + (6R)-5,10-methylene-5,6,7,8-tetrahydrofolate = 7,8-dihydrofolate + dTMP [RHEA:12104]
